Organism: Pseudothermotoga lettingae TMO. Proteins placed by automatic annotation (unreviewed entries).

Member: tRNA-guanosine(34) preQ1 transglycosylase (EC 2.4.2.29). Genes: tgt (Tlet_0446, A8F4C9)
  7-aminomethyl-7-carbaguanine + guanosine(34) in tRNA = 7-aminomethyl-7-carbaguanosine(34) in tRNA + guanine [RHEA:24104]
Member: S-adenosylmethionine:tRNA ribosyltransferase-isomerase (EC 2.4.99.17). Genes: queA (Tlet_0661, A8F4Z3)
  7-aminomethyl-7-carbaguanosine(34) in tRNA + S-adenosyl-L-methionine = epoxyqueuosine(34) in tRNA + adenine + L-methionine + 2 H(+) [RHEA:32155]
Member: epoxyqueuosine reductase (EC 1.17.99.6). Genes: queH (Tlet_0687, A8F519)
  epoxyqueuosine(34) in tRNA + AH2 = queuosine(34) in tRNA + A + H2O [RHEA:32159]

Pathway: tRNA-queuosine biosynthesis (trna modification) in Pseudothermotoga lettingae TMO.
